CTP biosynthesis via de novo pathway in Centipeda flueggei ATCC 43531

Class: Pyrimidine metabolism. Proteins placed by automatic annotation (unreviewed entries).

Sub-pathway: UDP from UMP (UMPK route)
Step 1 of 1: UMP kinase (EC 2.7.4.22). Genes: pyrH (HMPREF0908_0617, C4V273)
  UMP + ATP = UDP + ADP [RHEA:24400]

Sub-pathway: CTP from UDP
Step 2 of 2: CTP synthase (glutamine hydrolyzing) (EC 6.3.4.2). Genes: pyrG (HMPREF0908_1064, C4V3H0)
  UTP + L-glutamine + ATP + H2O = CTP + L-glutamate + ADP + phosphate + 2 H(+) [RHEA:26426]
  UTP + NH4(+) + ATP = CTP + ADP + phosphate + 2 H(+) [RHEA:16597]
  L-glutamine + H2O = L-glutamate + NH4(+) [RHEA:15889]
